# Amino acid metabolism > biosynthesis > glutamate family > histidine > phosphoribosyl-formimino-AICAR-phosphate isomerase

Organism: Carica papaya
Source: MapMan bin assignment (PLAZA 5.0)

Genes assigned to this bin (1):
- Cpa.g.sc999.2

Identifier: 4.1.1.2.4
Parent bin: Amino acid metabolism > biosynthesis > glutamate family > histidine
